UMP biosynthesis via de novo pathway in Trinickia dinghuensis

Class: Pyrimidine metabolism. Proteins placed by automatic annotation (unreviewed entries).

Sub-pathway: (S)-dihydroorotate from bicarbonate
Step 1 of 3: carbamoyl-phosphate synthase (glutamine-hydrolyzing) (EC 6.3.5.5); glutaminase (EC 3.5.1.2). Genes: carA (DWV00_27255, A0A3D8JRI1)
  hydrogencarbonate + L-glutamine + 2 ATP + H2O = carbamoyl phosphate + L-glutamate + 2 ADP + phosphate + 2 H(+) [RHEA:18633]
  L-glutamine + H2O = L-glutamate + NH4(+) [RHEA:15889]
Step 1 of 3: carbamoyl-phosphate synthase (glutamine-hydrolyzing) (EC 6.3.5.5); carbamoyl-phosphate synthase (ammonia) (EC 6.3.4.16). Genes: carB (DWV00_27250, A0A3D8JRV5)
  hydrogencarbonate + L-glutamine + 2 ATP + H2O = carbamoyl phosphate + L-glutamate + 2 ADP + phosphate + 2 H(+) [RHEA:18633]
  hydrogencarbonate + NH4(+) + 2 ATP = carbamoyl phosphate + 2 ADP + phosphate + 2 H(+) [RHEA:18029]
Step 2 of 3: aspartate carbamoyltransferase (EC 2.1.3.2). Genes: pyrB (DWV00_25585, A0A3D8JTX3), DWV00_21295 (A0A3D8JUQ6)
  carbamoyl phosphate + L-aspartate = N-carbamoyl-L-aspartate + phosphate + H(+) [RHEA:20013]
Step 3 of 3: dihydroorotase (EC 3.5.2.3). Genes: pyrC (DWV00_32215, A0A3D8JNV2)
  (S)-dihydroorotate + H2O = N-carbamoyl-L-aspartate + H(+) [RHEA:24296]

Sub-pathway: orotate from (S)-dihydroorotate (quinone route)
Step 1 of 1: dihydroorotate dehydrogenase (quinone) (EC 1.3.5.2). Genes: pyrD (DWV00_29030, A0A3D8JQU6)
  (S)-dihydroorotate + a quinone = orotate + a quinol [RHEA:30187]

Sub-pathway: UMP from orotate
Step 1 of 2: orotate phosphoribosyltransferase (EC 2.4.2.10). Genes: pyrE (DWV00_13160, A0A3D8K089)
  orotidine 5'-phosphate + diphosphate = orotate + 5-phospho-alpha-D-ribose 1-diphosphate [RHEA:10380]
Step 2 of 2: orotidine-5'-phosphate decarboxylase (EC 4.1.1.23). Genes: pyrF (DWV00_32950, A0A3D8JNG4)
  orotidine 5'-phosphate + H(+) = UMP + CO2 [RHEA:11596]
